One subsystem of EMBL GEMs Lampropedia cohaerens CT6, a genome-scale metabolic model of Lampropedia cohaerens CT6: 7 reactions and 6 genes.
The model file names no subsystems; reactions are grouped by the subsystem or pathway that their identifiers have in BiGG, VMH, KEGG or MetaCyc, so a group may be only a fragment of its pathway.

- FADH2 + O2 + 4-Hydroxyphenylacetate => FAD + H2O + 3-4-Dihydroxyphenylacetate in the cytosol. 4 hydroxyphenylacetate 3 monooxygenase FADH2 (EC 1.14.14.9), encoded by WP_046741523.1.
- O2 + 3-4-Dihydroxyphenylacetate => H+ + 2-Hydroxy-5-carboxymethylmuconate-Semialdehyde in the cytosol. 3 4 dihydroxyphenylacetate 2 3 dioxygenase (EC 1.13.11.15), no gene assigned.
- 5-Carboxymethyl-2-hydroxymuconate => 5-Carboxy-2-oxohept-3-enedioate in the cytosol. 5 carboxymethyl 2 hydroxymuconate delta isomerase (EC 5.3.3.10), no gene assigned.
- H+ + 5-Carboxy-2-oxohept-3-enedioate => CO2 + 2-Hydroxyhepta-2-4-dienedioate in the cytosol. 5 carboxy 2 oxohept 3 enedioate decarboxylation, encoded by WP_046740901.1 or WP_046742263.1.
- H2O + 2-Hydroxyhepta-2-4-dienedioate => 4-Hydroxy-2-ketopimelate in the cytosol. 2hh24dd hydratase, no gene assigned.
- 4-Hydroxy-2-ketopimelate => Pyruvate + Succinic semialdehyde in the cytosol. 4h2kpi Lyase (EC 4.1.2.52), encoded by WP_046742419.1.
- H+ + NADH + O2 + 4-Hydroxyphenylacetate => H2O + NAD+ + 3-4-Dihydroxyphenylacetate in the cytosol. 4 hydroxyphenylacetate 3 monooxygenase nadh (EC 1.14.14.9), encoded by WP_046741120.1 or WP_046741523.1 or WP_046741524.1.

Subsystem: 4 hydroxyphenylacetate catabolism